Pathway: Cornified envelope formation - Amycolatopsis rhabdoformis
KEGG pathway arhd04382
Organism: Amycolatopsis rhabdoformis (Prokaryotes > Bacteria > Actinomycetota > Amycolatopsis)
Projected from a reference pathway through KEGG orthologs, so not all of it need apply to this organism.
Only part of this genome's gene assignments is listed here.
Class: Organismal Systems > Development and regeneration

[Genes]
- VSH64_07675: ricin-type beta-trefoil lectin domain protein [K01201; EC 3.2.1.45]
- VSH64_14755: glycoside hydrolase family 30 beta sandwich domain-containing protein [K01201; EC 3.2.1.45]
- VSH64_44900: aromatic amino acid ammonia-lyase [K01745; EC 4.3.1.3]
